DNA damage response > base excision repair (BER) > flap structure-specific endonuclease (FEN1)
Glycine max, MapMan bin assignment (PLAZA 5.0)

Identifier: 14.5.8
Parent bin: DNA damage response > base excision repair (BER)

Genes assigned to this bin (2):
- LOC100792878 (flap endonuclease 1-like)
- LOC100808044 (flap endonuclease 1-like)
